UDP-alpha-D-glucuronate biosynthesis in Actinokineospora auranticolor

Class: Nucleotide-sugar biosynthesis. Proteins placed by automatic annotation (unreviewed entries).

Sub-pathway: UDP-alpha-D-glucuronate from UDP-alpha-D-glucose
Step 1 of 1: UDP-glucose 6-dehydrogenase (EC 1.1.1.22). Genes: CLV40_11993 (A0A2S6GHA7)
  UDP-alpha-D-glucose + 2 NAD(+) + H2O = UDP-alpha-D-glucuronate + 2 NADH + 3 H(+) [RHEA:23596]
